Pathway: Vancomycin resistance - Pseudomonas syringae pv. tomato DC3000
KEGG pathway pst01502
Organism: Pseudomonas syringae pv. tomato DC3000 (Prokaryotes > Bacteria > other Gammaproteobacteria > Pseudomonas)
Genes are placed on KEGG's reference pathway by orthology. The organism may not use every step.
Class: Human Diseases > Drug resistance: antimicrobial

Genes
* PSPTO_4406: D-alanine--D-alanine ligase [K01921; EC 6.3.2.4]
* PSPTO_4182: D-alanine--D-alanine ligase [K01921; EC 6.3.2.4]
* dadX (PSPTO_0103): alanine racemase, catabolic [K01775; EC 5.1.1.1]
* murF (PSPTO_4412): UDP-N-acetylmuramoylalanyl-D-glutamyl-2,6-diaminopimelate--D-alanyl-D-alanyl ligase [K01929; EC 6.3.2.10]
* mraY (PSPTO_4411): phospho-N-acetylmuramoyl-pentapeptide-transferase [K01000; EC 2.7.8.13]
* murG (PSPTO_4408): UDP-N-acetylglucosamine--N-acetylmuramyl-(pentapeptide) pyrophosphoryl-undecaprenol N-acetylglucosamine transferase [K02563; EC 2.4.1.227]
